(S)-3-hydroxy-3-methylglutaryl-CoA degradation in Hwanghaeella grinnelliae

Class: Metabolic intermediate metabolism. Proteins placed by automatic annotation (unreviewed entries).

Sub-pathway: acetoacetate from (S)-3-hydroxy-3-methylglutaryl-CoA
Step 1 of 1: hydroxymethylglutaryl-CoA lyase (EC 4.1.3.4). Genes: EOI86_24320 (A0A3S2W7A4)
  (3S)-3-hydroxy-3-methylglutaryl-CoA = acetoacetate + acetyl-CoA [RHEA:24404]
